RNA processing > pre-mRNA splicing > U12-type-intron-specific minor spliceosome > U11 small nuclear ribonucleoprotein particle (snRNP) > protein factor (U11-48K)
Brassica napus, MapMan bin assignment (PLAZA 5.0)

Identifier: 16.2.4.1.2
Parent bin: RNA processing > pre-mRNA splicing > U12-type-intron-specific minor spliceosome > U11 small nuclear ribonucleoprotein particle (snRNP)

Genes assigned to this bin (4):
A05p43200 C03p40730 A03p33520 A05p43190
